GLIP6
Organism: Arabidopsis thaliana
Protein name: GDSL esterase/lipase 6

Receptors in cell-cell communication lists:
- ZAR1 (Disease resistance RPP13-like protein 4): listed by PlantPhoneDB; from STRING